Cysteine formation from homocysteine

Organism: Xenopus tropicalis
Source: Reactome R-XTR-1614603; GO: transsulfuration (GO:0019346)

Inferred computationally, by protein orthology, from the curated human pathway; names of forms and residue numbers follow that pathway's proteins.

PMID: 20817827, 15497768

Parent pathway: Sulfur amino acid metabolism

Steps:

Reaction 1: PXLP-K212-CTH cleaves L-Cystathionine
Inputs: H2O + L-Cystathionine
Outputs: NH4+ + 2OBUTA + L-Cys
Takes place in: cytosol
Enzyme or catalyst: PXLP-K212-CTH tetramer, cystathionine gamma-lyase activity (EC 4.4.1.1)
Where:
  L-Cystathionine = L-cystathionine dizwitterion
  2OBUTA = 2-oxobutanoate
  L-Cys = L-cysteine zwitterion
  PXLP-K212-CTH tetramer = complex of 4 PXLP-K212-CTH
  PXLP-K212-CTH: with N6-pyridoxal phosphate-L-lysine at 212
PMID: 19261609, 10212249
Leads on, in another pathway, to: CDO1:Fe2+ oxidises L-Cys to 3-Sulfinoalanine (in Degradation of cysteine and homocysteine); Excess cysteine yields lanthionine and H2S (in Degradation of cysteine and homocysteine); Cysteine is degraded to pyruvate and H2S (in Degradation of cysteine and homocysteine)

Members (1): cth